L-tyrosine biosynthesis in Paenibacillus selenitireducens

Class: Amino-acid biosynthesis. Proteins placed by automatic annotation (unreviewed entries).

Sub-pathway: (4-hydroxyphenyl)pyruvate from prephenate (NAD(+) route)
Step 1 of 1: prephenate dehydrogenase (EC 1.3.1.12). Genes: BVG16_03870 (A0A1T2XP60)
  prephenate + NAD(+) = 3-(4-hydroxyphenyl)pyruvate + CO2 + NADH [RHEA:13869]
